L-tryptophan biosynthesis in Nocardia asteroides NBRC 15531

Class: Amino-acid biosynthesis. Proteins placed by automatic annotation (unreviewed entries).

Sub-pathway: L-tryptophan from chorismate
Step 1 of 5: anthranilate synthase (EC 4.1.3.27). Genes: trpE (NCAST_26_00650, U5E5M1)
  chorismate + L-glutamine = anthranilate + pyruvate + L-glutamate + H(+) [RHEA:21732]
Step 2 of 5: anthranilate phosphoribosyltransferase (EC 2.4.2.18). Genes: trpD (NCAST_18_01010, U5E9V4)
  N-(5-phospho-beta-D-ribosyl)anthranilate + diphosphate = 5-phospho-alpha-D-ribose 1-diphosphate + anthranilate [RHEA:11768]
Step 3 of 5: phosphoribosylanthranilate isomerase (EC 5.3.1.24). Genes: trpF (NCAST_18_01030, U5E7I7), trpF (NCAST_34_05880, U5EMA2)
  N-(5-phospho-beta-D-ribosyl)anthranilate = 1-(2-carboxyphenylamino)-1-deoxy-D-ribulose 5-phosphate [RHEA:21540]
Step 4 of 5: indole-3-glycerol-phosphate synthase (EC 4.1.1.48). Genes: trpC (NCAST_26_00670, U5EIW7)
  1-(2-carboxyphenylamino)-1-deoxy-D-ribulose 5-phosphate + H(+) = (1S,2R)-1-C-(indol-3-yl)glycerol 3-phosphate + CO2 + H2O [RHEA:23476]
Step 5 of 5: tryptophan synthase (EC 4.2.1.20). Genes: trpB (NCAST_26_00680, U5ECL1), trpA (NCAST_26_00690, U5EFD0)
  (1S,2R)-1-C-(indol-3-yl)glycerol 3-phosphate + L-serine = D-glyceraldehyde 3-phosphate + L-tryptophan + H2O [RHEA:10532]
